Organism: Verrucomicrobium spinosum DSM 4136 JCM 18804, genome GCF_000172155.1 (Verrucomicrobiota); 7 of 8 orthologous groups of one pathway present.

- UbiE, Ubiquinone/menaquinone biosynthesis C-methylase UbiE/MenG (COG2226): VSP_RS06410 (WP_009959512.1, 313 aa), VSP_RS13535 (WP_081452535.1, 2574 aa), VSP_RS15390 (WP_157210920.1, 248 aa), VSP_RS15430 (WP_009961763.1, 342 aa), VSP_RS15855 (WP_044134448.1, 222 aa), VSP_RS17845 (WP_009962402.1, 292 aa), VSP_RS20165 (WP_009962958.1, 222 aa), VSP_RS21640 (WP_009963308.1, 227 aa), VSP_RS21755 (WP_009963341.1, 254 aa), VSP_RS24060 (WP_009963909.1, 246 aa), VSP_RS25010 (WP_009964137.1, 238 aa), VSP_RS32725 (WP_009966071.1, 244 aa), VSP_RS33580 (WP_009958601.1, 223 aa), VSP_RS34385 (WP_053332319.1, 272 aa), VSP_RS36865 (WP_009963578.1, 264 aa), VSP_RS38820 (WP_009958550.1, 229 aa), VSP_RS39055 (WP_081452446.1, 273 aa), VSP_RS39070 (WP_009959792.1, 245 aa)
- CypX, Cytochrome P450 (COG2124; EC 1.14.14.46): VSP_RS33745 (WP_081452375.1, 1316 aa)
- BioF, 7-keto-8-aminopelargonate synthetase (COG0156; EC 2.3.1.47): VSP_RS04790 (WP_009959119.1, 408 aa), VSP_RS04890 (WP_009959143.1, 398 aa)
- BioA, Adenosylmethionine-8-amino-7-oxononanoate aminotransferase (COG0161; EC 2.6.1.62): VSP_RS08105 (WP_009959923.1, 430 aa)
- BioD, Dethiobiotin synthetase (COG0132; EC 6.3.3.3): VSP_RS21590 (WP_029190657.1, 215 aa)
- BioB, Biotin synthase (COG0502; EC 2.8.1.6): VSP_RS38665 (WP_009966152.1, 354 aa)
- BirA2, Biotin-protein ligase (COG0340; EC 6.3.4.15): VSP_RS37540 (WP_009964505.1, 272 aa)
Not found in this genome: BioW (COG1424)

Pathway or system: Biotin biosynthesis.
